Phenylalanine, tyrosine and tryptophan biosynthesis in Saccharomyces cerevisiae S288C
Subsystem of allMatrix (Yeast-Species-GEMs, otherchanges), a genome-scale metabolic model of Saccharomyces cerevisiae S288C. It holds 31 reactions and 25 genes.

1. 2-deoxy-D-arabino-heptulosonate 7-phosphate synthetase, EC 2.5.1.54
   D-erythrose 4-phosphate + H2O + phosphoenolpyruvate => 7-phospho-2-dehydro-3-deoxy-D-arabino-heptonic acid + phosphate  (mitochondrion)
   Genes: ARO3 or ARO4

2. 3-deoxy-D-arabino-heptulosonate 7-phosphate synthetase, EC 2.5.1.54
   D-erythrose 4-phosphate + H2O + phosphoenolpyruvate => 7-phospho-2-dehydro-3-deoxy-D-arabino-heptonic acid + phosphate  (cytoplasm)
   Genes: ARO4 or ARO3

3. 3-dehydroquinate synthase, EC 1.1.1.25, 2.5.1.19, 2.7.1.71, 4.2.1.10, 4.2.3.4
   7-phospho-2-dehydro-3-deoxy-D-arabino-heptonic acid => 3-dehydroquinate + phosphate  (cytoplasm)
   Genes: ARO1

4. 3-dehydroquinate dehydratase, EC 1.1.1.25, 2.5.1.19, 2.7.1.71, 4.2.1.10, 4.2.3.4
   3-dehydroquinate => 3-dehydroshikimate + H2O  (cytoplasm)
   Genes: ARO1

5. shikimate dehydrogenase, EC 1.1.1.25, 2.5.1.19, 2.7.1.71, 4.2.1.10, 4.2.3.4
   3-dehydroshikimate + H+ + NADPH => NADP(+) + shikimate  (cytoplasm)
   Genes: ARO1

6. prephenate dehydrogenase (NADP), EC 1.3.1.13
   NADP(+) + prephenate => 3-(4-hydroxyphenyl)pyruvate + carbon dioxide + NADPH  (cytoplasm)
   Genes: TYR1

7. tyrosine transaminase, EC 2.6.1.39, 2.6.1.57
   3-(4-hydroxyphenyl)pyruvate + L-glutamate <=> 2-oxoglutarate + L-tyrosine  (cytoplasm)
   Genes: ARO8

8. 2-aminoadipate transaminase, EC 2.6.1.39, 2.6.1.57, 2.6.1.7
   2-oxoadipic acid + L-glutamate <=> 2-oxoglutarate + L-2-aminoadipate  (cytoplasm)
   Genes: YER152C or ARO8 or BNA3

9. aspartate transaminase, EC 2.6.1.1
   2-oxoglutarate + L-aspartate <=> L-glutamate + oxaloacetate  (cytoplasm)
   Genes: AAT2 or yHMPu5000034594_Starmera_quercuum@Seq_2191 or Xylona_heveae@Seq_4067 or AAT1 or yHMPu5000035261_Candida_ponderosae@Seq_4094

10. histidinol-phosphate transaminase, EC 2.6.1.9
   3-(imidazol-4-yl)-2-oxopropyl dihydrogen phosphate + L-glutamate => 2-oxoglutarate + L-histidinol phosphate  (cytoplasm)
   Genes: HIS5

11. L-erythro-4-hydroxyglutamate:2-oxoglutarate aminotransferase, EC 2.6.1.1
   2-oxoglutarate + erythro-4-hydroxy-L-glutamic acid => 4-hydroxy-2-oxoglutarate + L-glutamate  (cytoplasm)
   Genes: AAT2

12. phenylalanine transaminase, EC 2.6.1.39, 2.6.1.57
   2-oxoglutarate + L-phenylalanine <=> keto-phenylpyruvate + L-glutamate  (cytoplasm)
   Genes: ARO8

13. phenylalanine transaminase, EC 2.6.1.57, 2.6.1.7
   L-phenylalanine + pyruvate <=> keto-phenylpyruvate + L-alanine  (cytoplasm)
   Genes: ARO9

14. tryptophan transaminase, EC 2.6.1.57, 2.6.1.7
   keto-phenylpyruvate + L-tryptophan => indole-3-pyruvate + L-phenylalanine  (cytoplasm)
   Genes: ARO9

15. tyrosine transaminase, EC 2.6.1.57, 2.6.1.7
   3-(4-hydroxyphenyl)pyruvate + L-alanine <=> L-tyrosine + pyruvate  (cytoplasm)
   Genes: ARO9

16. tryptophan transaminase, EC 2.6.1.39, 2.6.1.57
   2-oxoglutarate + L-tryptophan => indole-3-pyruvate + L-glutamate  (cytoplasm)
   Genes: ARO8 or Ascoidea_asiatica@Seq_7284 or yHMPu5000034614_Saturnispora_silvae@Seq_1303 or Aspergillus_nidulans@Seq_6797

17. shikimate kinase, EC 1.1.1.25, 2.5.1.19, 2.7.1.71, 4.2.1.10, 4.2.3.4
   ATP + shikimate => 3-phosphoshikimic acid + ADP + H+  (cytoplasm)
   Genes: ARO1

18. 3-phosphoshikimate 1-carboxyvinyltransferase, EC 1.1.1.25, 2.5.1.19, 2.7.1.71, 4.2.1.10, 4.2.3.4
   3-phosphoshikimic acid + phosphoenolpyruvate => 5-O-(1-carboxyvinyl)-3-phosphoshikimic acid + phosphate  (cytoplasm)
   Genes: ARO1

19. chorismate synthase, EC 4.2.3.5
   5-O-(1-carboxyvinyl)-3-phosphoshikimic acid => chorismate + phosphate  (cytoplasm)
   Genes: ARO2

20. anthranilate synthase, EC 4.1.3.27
   chorismate + L-glutamine => anthranilate + H+ + L-glutamate + pyruvate  (cytoplasm)
   Genes: TRP2 and TRP3

21. anthranilate phosphoribosyltransferase, EC 2.4.2.18
   anthranilate + PRPP => diphosphate + N-(5-phospho-beta-D-ribosyl)anthranilate  (cytoplasm)
   Genes: TRP4

22. phosphoribosylanthranilate isomerase, EC 5.3.1.24
   N-(5-phospho-beta-D-ribosyl)anthranilate => 1-(2-carboxyphenylamino)-1-deoxy-D-ribulose 5-phosphate  (cytoplasm)
   Genes: TRP1

23. indole-3-glycerol-phosphate synthase, EC 4.1.1.48, 4.1.3.27
   1-(2-carboxyphenylamino)-1-deoxy-D-ribulose 5-phosphate + H+ => 1-C-(indol-3-yl)glycerol 3-phosphate + carbon dioxide + H2O  (cytoplasm)
   Genes: TRP3

24. tryptophan synthase (indoleglycerol phosphate), EC 4.2.1.20
   1-C-(indol-3-yl)glycerol 3-phosphate + L-serine => glyceraldehyde 3-phosphate + H2O + L-tryptophan  (cytoplasm)
   Genes: TRP5

25. chorismate mutase, EC 5.4.99.5
   chorismate => prephenate  (cytoplasm)
   Genes: ARO7

26. prephenate dehydratase, EC 4.2.1.51
   H+ + prephenate => carbon dioxide + H2O + keto-phenylpyruvate  (cytoplasm)
   Genes: PHA2

27. aspartate transaminase, EC 2.6.1.1
   L-glutamate + oxaloacetate => 2-oxoglutarate + L-aspartate  (mitochondrion)
   Genes: AAT1

28. L-erythro-4-hydroxyglutamate:2-oxoglutarate aminotransferase, EC 2.6.1.1
   2-oxoglutarate + erythro-4-hydroxy-L-glutamic acid => 4-hydroxy-2-oxoglutarate + L-glutamate  (mitochondrion)
   Genes: AAT1

29. aspartate transaminase, EC 2.6.1.1
   2-oxoglutarate + L-aspartate <=> L-glutamate + oxaloacetate  (peroxisome)
   Genes: AAT2

30. tyrosine transaminase, EC 2.6.1.1
   3-(4-hydroxyphenyl)pyruvate + L-glutamate => 2-oxoglutarate + L-tyrosine  (peroxisome)
   Genes: AAT2

31. L-erythro-4-hydroxyglutamate:2-oxoglutarate aminotransferase, EC 2.6.1.1
   2-oxoglutarate + erythro-4-hydroxy-L-glutamic acid => 4-hydroxy-2-oxoglutarate + L-glutamate  (peroxisome)
   Genes: AAT2

Genes: YER152C, ARO8, BNA3, ARO3, ARO4, ARO1, TRP4, TRP2, TRP3, AAT2, yHMPu5000034594_Starmera_quercuum@Seq_2191, Xylona_heveae@Seq_4067, AAT1, yHMPu5000035261_Candida_ponderosae@Seq_4094, ARO7, ARO2, HIS5, TRP1, PHA2, TYR1, TRP5, Ascoidea_asiatica@Seq_7284, yHMPu5000034614_Saturnispora_silvae@Seq_1303, Aspergillus_nidulans@Seq_6797, ARO9